A KEGG organism pathway
Organism: Vagococcus coleopterorum (Prokaryotes > Bacteria > Bacilli > Vagococcus)
Derived from the reference map by orthology, which does not show that the pathway is active here.
Only part of this genome's gene assignments is listed here.

Genes:
secA (G7081_05370): preprotein translocase subunit SecA [K03070; EC 7.4.2.8]
secE (G7081_02805): preprotein translocase subunit SecE [K03073]
secG (G7081_06135): preprotein translocase subunit SecG [K03075]
secY (G7081_01915): preprotein translocase subunit SecY [K03076]
ffh (G7081_05220): signal recognition particle protein [K03106; EC 3.6.5.4]
ftsY (G7081_03305): fused signal recognition particle receptor [K03110]
yajC (G7081_01675): preprotein translocase subunit YajC [K03210]
yidC (G7081_04850): membrane protein insertase YidC [K03217]

The pathway described above: Bacterial secretion system - Vagococcus coleopterorum
KEGG pathway vah03070
Class: Environmental Information Processing > Membrane transport
